Pyridoxal 5'-phosphate salvage in Pseudomonas segetis

Class: Cofactor metabolism. Proteins placed by automatic annotation (unreviewed entries).

Sub-pathway: pyridoxal 5'-phosphate from pyridoxine 5'-phosphate
Step 1 of 1: pyridoxal 5'-phosphate synthase (EC 1.4.3.5). Genes: pdxH (SAMN05216255_1620, A0A239CBK9)
  pyridoxine 5'-phosphate + O2 = pyridoxal 5'-phosphate + H2O2 [RHEA:15149]
  pyridoxamine 5'-phosphate + O2 + H2O = pyridoxal 5'-phosphate + H2O2 + NH4(+) [RHEA:15817]
